Redox homeostasis > ascorbate-based redox regulation > cyt-b561 electron shuttle hemoprotein (CYBASC)
Vaccinium macrocarpon, MapMan bin assignment (PLAZA 5.0)

Identifier: 10.5.5
Parent bin: Redox homeostasis > ascorbate-based redox regulation

Genes assigned to this bin (4):
vmacro05577 vmacro06682 vmacro08576 vmacro10521
